One subsystem of EMBL GEMs Streptomyces wuyuanensis CGMCC 4 7042, a genome-scale metabolic model of Streptomyces wuyuanensis CGMCC 4 7042: 10 reactions and 5 genes.
The model file names no subsystems; reactions are grouped by the subsystem or pathway that their identifiers have in BiGG, VMH, KEGG or MetaCyc, so a group may be only a fragment of its pathway.

1. Murein D,D-carboxypeptidase (murein5p3p) (periplasm), EC 3.4.16.4
   H2O + Two linked disacharide pentapeptide and tripeptide murein units (uncrosslinked, middle of chain) => D-Alanine + Two linked disacharide tetrapeptide and tripeptide murein units (uncrosslinked, middle of chain)  (periplasm)
   Genes: BLT82_RS10825 [WP_093653909_1] or dacB [WP_093660843_1] or dacB [WP_093660909_1]

2. Murein polymerizing transglycosylase
   2 Undecaprenyl-diphospho-N-acetylmuramoyl-(N-acetylglucosamine)-L-ala-D-glu-meso-2,6-diaminopimeloyl-D-ala-D-ala [cytosol] => 2 H+ [cytosol] + 2 Undecaprenyl diphosphate [cytosol] + Two linked disacharide pentapeptide murein units (uncrosslinked, middle of chain) [periplasm]
   Genes: WP_093653278.1 or BLT82_RS11895 [WP_093653873_1]

3. Murein crosslinking transpeptidase 1A:(A2pm->D-ala) (periplasm)
   Two linked disacharide pentapeptide murein units (uncrosslinked, middle of chain) => D-Alanine + Two disacharide linked murein units, pentapeptide crosslinked tetrapeptide (A2pm->D-ala) (middle of chain)  (periplasm)
   Genes: mrdA [WP_093653979_1]

4. Murein D,D-carboxypeptidase (murein5px4p) (periplasm), EC 3.4.16.4
   H2O + Two disacharide linked murein units, pentapeptide crosslinked tetrapeptide (A2pm->D-ala) (middle of chain) => D-Alanine + Two disacharide linked murein units, tetrapeptide corsslinked tetrapeptide (A2pm->D-ala) (middle of chain)  (periplasm)
   Genes: BLT82_RS10825 [WP_093653909_1] or dacB [WP_093660843_1] or dacB [WP_093660909_1]

5. Murein crosslinking transpeptidase 1B:(A2pm->A2pm) (periplasm)
   Two linked disacharide pentapeptide murein units (uncrosslinked, middle of chain) => D-Alanyl-D-alanine + Two disacharide linked murein units, pentapeptide corsslinked tripeptide (A2pm->A2pm) (middle of chain)  (periplasm)
   Genes: mrdA [WP_093653979_1]

6. Murein D,D-carboxypeptidase (murein5p5p) (periplasm), EC 3.4.16.4
   H2O + Two linked disacharide pentapeptide murein units (uncrosslinked, middle of chain) => D-Alanine + Two linked disacharide pentapeptide and tetrapeptide murein units (uncrosslinked, middle of chain)  (periplasm)
   Genes: BLT82_RS10825 [WP_093653909_1] or dacB [WP_093660843_1] or dacB [WP_093660909_1]

7. Murein D,D-carboxypeptidase (murein5p4p) (periplasm), EC 3.4.16.4
   H2O + Two linked disacharide pentapeptide and tetrapeptide murein units (uncrosslinked, middle of chain) => D-Alanine + Two linked disacharide tetrapeptide murein units (uncrosslinked, middle of chain)  (periplasm)
   Genes: BLT82_RS10825 [WP_093653909_1] or dacB [WP_093660843_1] or dacB [WP_093660909_1]

8. Murein polymerizing transglycosylase 2 (three linked units)
   Undecaprenyl-diphospho-N-acetylmuramoyl-(N-acetylglucosamine)-L-ala-D-glu-meso-2,6-diaminopimeloyl-D-ala-D-ala [cytosol] + Two linked disacharide pentapeptide murein units (uncrosslinked, middle of chain) [periplasm] => H+ [cytosol] + Undecaprenyl diphosphate [cytosol] + Three linked disacharide pentapeptide murein units (uncrosslinked, middle of chain) [periplasm]

9. Murein crosslinking transpeptidase 1A:(A2pm->D-ala) (periplasm)
   Three linked disacharide pentapeptide murein units (uncrosslinked, middle of chain) => 2 D-Alanine + Three disacharide linked murein units (pentapeptide crosslinked tetrapeptide (A2pm->D-ala) tetrapeptide corsslinked tetrapeptide (A2pm->D-ala)) (middle of chain)  (periplasm)
   Genes: mrdA [WP_093653979_1]

10. Murein D,D-carboxypeptidase (murein5px4px4p) (periplasm), EC 3.4.16.4
   H2O + Three disacharide linked murein units (pentapeptide crosslinked tetrapeptide (A2pm->D-ala) tetrapeptide corsslinked tetrapeptide (A2pm->D-ala)) (middle of chain) => D-Alanine + Three disacharide linked murein units (tetrapeptide crosslinked tetrapeptide (A2pm->D-ala) & tetrapeptide corsslinked tetrapeptide (A2pm->D-ala)) (middle of chain)  (periplasm)
   Genes: BLT82_RS10825 [WP_093653909_1] or dacB [WP_093660843_1] or dacB [WP_093660909_1]

Subsystem: Murein Biosynthesis